A KEGG organism pathway
Organism: Clostridium fermenticellae (Prokaryotes > Bacteria > Clostridia > Clostridium)
Derived from the reference map by orthology, which does not show that the pathway is active here.

[Reactions]
  Hydrogen selenide => Selenophosphoric acid. ATP + Hydrogen selenide + H2O <=> AMP + Selenophosphoric acid + Orthophosphate (R03595, EC 2.7.9.3). Catalysed by selenide, water dikinase: selD (D4Z93_10900).
  L-Seryl-tRNA(Sec) + Selenophosphoric acid => L-Selenocysteinyl-tRNA(Sec). L-Seryl-tRNA(Sec) + Selenophosphoric acid <=> L-Selenocysteinyl-tRNA(Sec) + Orthophosphate (R08219, EC 2.9.1.1). Catalysed by L-seryl-tRNA(Ser) seleniumtransferase: D4Z93_10895.
  L-Selenocystathionine => Selenohomocysteine. L-Selenocystathionine + H2O <=> Selenohomocysteine + Ammonia + Pyruvate (R04941, EC 4.4.1.13). Catalysed by cysteine-S-conjugate beta-lyase: D4Z93_03585.
  L-Selenomethionine => Methaneselenol. L-Selenomethionine + H2O <=> Methaneselenol + Ammonia + 2-Oxobutanoate (R04770, EC 4.4.1.11). Catalysed by methionine-gamma-lyase: megL (D4Z93_03765).
  L-Selenomethionine => Selenomethionyl-tRNA(Met). ATP + L-Selenomethionine + tRNA(Met) <=> AMP + Diphosphate + Selenomethionyl-tRNA(Met) (R04773, EC 6.1.1.10). Catalysed by methionyl-tRNA synthetase: D4Z93_00540.
  Selenite => Hydrogen selenide. Hydrogen selenide + 3 NADP+ + 3 H2O <=> Selenite + 3 NADPH + 5 H+ (R03596, EC 1.8.1.9). Catalysed by thioredoxin reductase (NADPH): D4Z93_01570, trxB (D4Z93_12155).
  Methylselenic acid => Methaneselenol. 2 NADPH + 2 H+ + Methylselenic acid <=> 2 NADP+ + 2 H2O + Methaneselenol (R09372, EC 1.8.1.9). Catalysed by thioredoxin reductase (NADPH): D4Z93_01570, trxB.

The pathway described above: Selenocompound metabolism - Clostridium fermenticellae
KEGG pathway cfer00450
Class: Metabolism > Metabolism of other amino acids
